A KEGG organism pathway
Organism: Chryseobacterium gallinarum (Prokaryotes > Bacteria > Bacteroidota > Chryseobacterium)
Genes are placed on KEGG's reference pathway by orthology. The organism may not use every step.

[Reaction sequence 1]
1) L-Ornithine <=> L-Glutamate 5-semialdehyde. L-Ornithine + 2-Oxoglutarate <=> L-Glutamate 5-semialdehyde + L-Glutamate (R00667, EC 2.6.1.13). Catalysed by ornithine--oxo-acid transaminase: rocD (OK18_05570).
2) L-Glutamate 5-semialdehyde <=> (S)-1-Pyrroline-5-carboxylate. L-Glutamate 5-semialdehyde <=> (S)-1-Pyrroline-5-carboxylate + H2O (R03314). Non-enzymatic.
3) (S)-1-Pyrroline-5-carboxylate <=> L-Proline. L-Proline + NAD+ <=> (S)-1-Pyrroline-5-carboxylate + NADH + H+ (R01248, EC 1.5.1.2). Catalysed by pyrroline-5-carboxylate reductase: OK18_03325. Alternatively: L-Proline + NADP+ <=> (S)-1-Pyrroline-5-carboxylate + NADPH + H+ (R01251, EC 1.5.1.2). Catalysed by pyrroline-5-carboxylate reductase: OK18_03325.
4) L-Proline => (S)-1-Pyrroline-5-carboxylate. L-Proline + Quinone <=> (S)-1-Pyrroline-5-carboxylate + Hydroquinone (R01253, EC 1.5.5.2). Catalysed by proline dehydrogenase: OK18_18510.

[Reaction sequence 2 (genes listed for only part of it)]
1) L-Arginine => Agmatine. L-Arginine <=> Agmatine + CO2 (R00566, EC 4.1.1.19). Catalysed by arginine decarboxylase: OK18_02410.
2) Agmatine => Putrescine. Agmatine + H2O <=> Putrescine + Urea (R01157, EC 3.5.3.11). Catalysed by agmatinase: OK18_02395.
3) New starting compound: S-Adenosyl-L-methionine => S-Adenosylmethioninamine. Reaction R00178. No gene is listed for this step.
4) S-Adenosylmethioninamine + Putrescine => Spermidine. Reaction R01920. No gene is listed for this step.

[Further reactions]
N4-Acetylaminobutanal => 4-Acetamidobutanoate. N4-Acetylaminobutanal + NAD+ + H2O <=> 4-Acetamidobutanoate + NADH + H+ (R05050, EC 1.2.1.3). Catalysed by aldehyde dehydrogenase (NAD+): OK18_17400, OK18_18765, OK18_20455.
L-Glutamate 5-semialdehyde => L-Glutamate. L-Glutamate 5-semialdehyde + NADP+ + H2O <=> L-Glutamate + NADPH + H+ (R13148, EC 1.2.1.88). Catalysed by 1-pyrroline-5-carboxylate dehydrogenase: OK18_01035.
4-Aminobutyraldehyde => 4-Aminobutanoate. 4-Aminobutyraldehyde + NADP+ + H2O <=> 4-Aminobutanoate + NADPH + H+ (R01986, EC 1.2.1.3). Catalysed by aldehyde dehydrogenase (NAD+): OK18_17400, OK18_18765, OK18_20455.
4-Aminobutyraldehyde => 4-Aminobutanoate. 4-Aminobutyraldehyde + NAD+ + H2O <=> 4-Aminobutanoate + NADH + H+ (R02549, EC 1.2.1.3). Catalysed by aldehyde dehydrogenase (NAD+): OK18_17400, OK18_18765, OK18_20455.
L-Glutamate 5-semialdehyde => L-Glutamate. L-Glutamate 5-semialdehyde + NAD+ + H2O <=> L-Glutamate + NADH + H+ (R00245, EC 1.2.1.88). Catalysed by 1-pyrroline-5-carboxylate dehydrogenase: OK18_01035.
(S)-1-Pyrroline-5-carboxylate => L-Glutamate. (S)-1-Pyrroline-5-carboxylate + NAD+ + 2 H2O <=> L-Glutamate + NADH + H+ (R00707, EC 1.2.1.88). Catalysed by 1-pyrroline-5-carboxylate dehydrogenase: OK18_01035.
L-1-Pyrroline-3-hydroxy-5-carboxylate => Hydroxyproline. Hydroxyproline + NAD+ <=> L-1-Pyrroline-3-hydroxy-5-carboxylate + NADH + H+ (R03291, EC 1.5.1.2). Catalysed by pyrroline-5-carboxylate reductase: OK18_03325.
L-1-Pyrroline-3-hydroxy-5-carboxylate => Hydroxyproline. Hydroxyproline + NADP+ <=> L-1-Pyrroline-3-hydroxy-5-carboxylate + NADPH + H+ (R03293, EC 1.5.1.2). Catalysed by pyrroline-5-carboxylate reductase: OK18_03325.
L-4-Hydroxyglutamate semialdehyde => L-erythro-4-Hydroxyglutamate. L-erythro-4-Hydroxyglutamate + NADH + H+ <=> L-4-Hydroxyglutamate semialdehyde + NAD+ + H2O (R05051, EC 1.2.1.88). Catalysed by 1-pyrroline-5-carboxylate dehydrogenase: OK18_01035.
L-erythro-4-Hydroxyglutamate => (4R)-4-Hydroxy-2-oxoglutarate. L-erythro-4-Hydroxyglutamate + 2-Oxoglutarate <=> (4R)-4-Hydroxy-2-oxoglutarate + L-Glutamate (R05052, EC 2.6.1.1). Catalysed by aspartate aminotransferase: OK18_03310, OK18_16665, OK18_18335.
L-1-Pyrroline-3-hydroxy-5-carboxylate => L-erythro-4-Hydroxyglutamate. L-1-Pyrroline-3-hydroxy-5-carboxylate + NAD+ + 2 H2O <=> L-erythro-4-Hydroxyglutamate + NADH + H+ (R04444, EC 1.2.1.88). Catalysed by 1-pyrroline-5-carboxylate dehydrogenase: OK18_01035.
L-1-Pyrroline-3-hydroxy-5-carboxylate => L-erythro-4-Hydroxyglutamate. L-1-Pyrroline-3-hydroxy-5-carboxylate + NADP+ + 2 H2O <=> L-erythro-4-Hydroxyglutamate + NADPH + H+ (R04445, EC 1.2.1.88). Catalysed by 1-pyrroline-5-carboxylate dehydrogenase: OK18_01035.

This pathway is Arginine and proline metabolism - Chryseobacterium gallinarum.
KEGG pathway cgn00330
Class: Metabolism > Amino acid metabolism

[Modules complete in this genome]
Proline degradation, proline => glutamate (M00970)
Proline metabolism (M00972)
